Organism: Leadbetterella byssophila DSM 17132, genome GCF_000166395.1 (Bacteroidota); 9 of 16 orthologous groups of one pathway present.

- RsmA, 16S rRNA A1518 and A1519 N6-dimethyltransferase RsmA/KsgA/DIM1 (COG0030; EC 2.1.1.182): LBYS_RS06410 (WP_013408060.1, 255 aa)
- RsmB, 16S rRNA C967 or C1407 C5-methylase, RsmB/RsmF family (COG0144; EC 2.1.1.176): LBYS_RS01115 (WP_013407076.1, 395 aa), LBYS_RS15720 (WP_013409831.1, 447 aa)
- RsmE, 16S rRNA U1498 N3-methylase RsmE (COG1385; EC 2.1.1.193): LBYS_RS04400 (WP_013407687.1, 234 aa)
- RsmG, 16S rRNA G527 N7-methylase RsmG (COG0357; EC 2.1.1.170): LBYS_RS09575 (WP_041824478.1, 208 aa)
- RmsH, 16S rRNA C1402 N4-methylase RsmH (COG0275; EC 2.1.1.199): LBYS_RS13155 (WP_013409337.1, 301 aa)
- RsmI, 16S rRNA C1402 (ribose-2'-O) methylase RsmI (COG0313; EC 2.1.1.198): LBYS_RS04970 (WP_013407786.1, 230 aa), LBYS_RS07595 (WP_013408285.1, 228 aa)
- RimM, 16S rRNA maturation factor RimM (COG0806): LBYS_RS04415 (WP_013407690.1, 176 aa)
- RsuA, 16S rRNA U516 or 23S rRNA U2605 pseudouridylate synthase RsuA (COG1187; EC 5.4.99.19): LBYS_RS16825 (WP_013410042.1, 500 aa)
- YbeY, 16S rRNA maturation RNase YbeY (COG0319): LBYS_RS05785 (WP_041824273.1, 142 aa)
Not found in this genome: RsmC (COG2813), RsmD (COG0742), IMP4 (COG2136), Nop10 (COG2260), Tsr3 (COG2042), GAR1 (COG3277), RlmE (COG0293)

Pathway or system: 16S rRNA modification.
